Protein modification > phosphorylation > TKL protein kinase superfamily > receptor-like protein kinase (RLCK-X)
Oryza sativa ssp. indica, MapMan bin assignment (PLAZA 5.0)

Identifier: 18.4.1.40
Parent bin: Protein modification > phosphorylation > TKL protein kinase superfamily

Genes assigned to this bin (3):
- OsR498G0203101600.01
- OsR498G0510482900.01
- OsR498G0815646200.01
